Protein biosynthesis > ribosome biogenesis > rRNA biosynthesis > ITS2 rRNA removal > rRNA processing factor (APUM24)
Punica granatum, MapMan bin assignment (PLAZA 5.0)

Identifier: 17.1.1.9.3
Parent bin: Protein biosynthesis > ribosome biogenesis > rRNA biosynthesis > ITS2 rRNA removal

Genes assigned to this bin (1):
- PGR004G0606
